Amino sugar and nucleotide sugar metabolism - Lactiplantibacillus pentosus
KEGG pathway lpg00520
Organism: Lactiplantibacillus pentosus (Prokaryotes > Bacteria > Bacilli > Lactiplantibacillus)
Derived from the reference map by orthology, which does not show that the pathway is active here.
Class: Metabolism > Glycan biosynthesis and metabolism

## UDP-MurNAc biosynthesis, Fru-6P => UDP-MurNAc (module M00995, complete in this genome)
Step 1: D-Fructose 6-phosphate => D-Glucosamine 6-phosphate. L-Glutamine + D-Fructose 6-phosphate <=> L-Glutamate + D-Glucosamine 6-phosphate (R00768, EC 2.6.1.16). Catalysed by glutamine---fructose-6-phosphate transaminase (isomerizing): BB562_12945.
Step 2: D-Glucosamine 6-phosphate <=> alpha-D-Glucosamine 1-phosphate. alpha-D-Glucosamine 1-phosphate <=> D-Glucosamine 6-phosphate (R02060, EC 5.4.2.10). Catalysed by phosphoglucosamine mutase: BB562_12950.
Step 3: alpha-D-Glucosamine 1-phosphate => N-Acetyl-alpha-D-glucosamine 1-phosphate. Acetyl-CoA + alpha-D-Glucosamine 1-phosphate <=> CoA + N-Acetyl-alpha-D-glucosamine 1-phosphate (R05332, EC 2.3.1.157). Catalysed by bifunctional UDP-N-acetylglucosamine pyrophosphorylase / glucosamine-1-phosphate N-acetyltransferase: BB562_02000.
Step 4: N-Acetyl-alpha-D-glucosamine 1-phosphate => UDP-N-acetyl-alpha-D-glucosamine. UTP + N-Acetyl-alpha-D-glucosamine 1-phosphate <=> Diphosphate + UDP-N-acetyl-alpha-D-glucosamine (R00416, EC 2.7.7.23). Catalysed by bifunctional UDP-N-acetylglucosamine pyrophosphorylase / glucosamine-1-phosphate N-acetyltransferase: BB562_02000.
Step 5: UDP-N-acetyl-alpha-D-glucosamine => UDP-N-acetyl-3-(1-carboxyvinyl)-D-glucosamine. Phosphoenolpyruvate + UDP-N-acetyl-alpha-D-glucosamine <=> UDP-N-acetyl-3-(1-carboxyvinyl)-D-glucosamine + Orthophosphate (R00660, EC 2.5.1.7). Catalysed by UDP-N-acetylglucosamine 1-carboxyvinyltransferase: BB562_05720, BB562_14500.
Step 6: UDP-N-acetyl-3-(1-carboxyvinyl)-D-glucosamine => UDP-N-acetylmuramate. UDP-N-acetylmuramate + NAD+ <=> UDP-N-acetyl-3-(1-carboxyvinyl)-D-glucosamine + NADH + H+ (R03191, EC 1.3.1.98). Catalysed by UDP-N-acetylmuramate dehydrogenase: BB562_12985. Alternatively: UDP-N-acetylmuramate + NADP+ <=> UDP-N-acetyl-3-(1-carboxyvinyl)-D-glucosamine + NADPH + H+ (R03192, EC 1.3.1.98). Catalysed by UDP-N-acetylmuramate dehydrogenase: BB562_12985.

## UDP-Glc biosynthesis, Glc => UDP-Glc (module M00549, complete in this genome)
Step 1: alpha-D-Glucose => alpha-D-Glucose 6-phosphate. ATP + alpha-D-Glucose <=> ADP + alpha-D-Glucose 6-phosphate (R01786, EC 2.7.1.2). Catalysed by glucokinase: BB562_09540.
Step 2: alpha-D-Glucose 6-phosphate <=> D-Glucose 1-phosphate. D-Glucose 1-phosphate <=> alpha-D-Glucose 6-phosphate (R00959, EC 5.4.2.2). Catalysed by phosphoglucomutase: BB562_13210.
Step 3: D-Glucose 1-phosphate <=> UDP-glucose. UTP + D-Glucose 1-phosphate <=> Diphosphate + UDP-glucose (R00289, EC 2.7.7.9). Catalysed by UTP--glucose-1-phosphate uridylyltransferase: BB562_13315.

## UDP-Gal biosynthesis, Gal => UDP-Gal (module M00554, complete in this genome)
Step 1: alpha-D-Galactose => alpha-D-Galactose 1-phosphate. ATP + alpha-D-Galactose <=> ADP + alpha-D-Galactose 1-phosphate (R01092, EC 2.7.1.6). Catalysed by galactokinase: BB562_15800.
Step 2: alpha-D-Galactose 1-phosphate <=> UDP-alpha-D-galactose. UDP-glucose + alpha-D-Galactose 1-phosphate <=> D-Glucose 1-phosphate + UDP-alpha-D-galactose (R00955, EC 2.7.7.12). Catalysed by UDPglucose--hexose-1-phosphate uridylyltransferase: BB562_15790.

## UDP-Galf biosynthesis, UDP-Glc => UDP-Galf (module M01004, complete in this genome)
Step 1: UDP-glucose <=> UDP-alpha-D-galactose (R00291, EC 5.1.3.2). Catalysed by UDP-glucose 4-epimerase: BB562_02120, BB562_06985, BB562_13510, BB562_15795.
Step 2: UDP-alpha-D-galactose <=> UDP-alpha-D-galactofuranose (R00505, EC 5.4.99.9). Catalysed by UDP-galactopyranose mutase: BB562_11330.

## Further reactions
* D-Fructose 6-phosphate <=> D-Mannose 6-phosphate. D-Mannose 6-phosphate <=> D-Fructose 6-phosphate (R00772, EC 5.3.1.8). Catalysed by mannose-6-phosphate isomerase: BB562_05620.
* D-Glucosamine 6-phosphate => D-Fructose 6-phosphate. D-Glucosamine 6-phosphate + H2O <=> D-Fructose 6-phosphate + Ammonia (R00765, EC 3.5.99.6). Catalysed by glucosamine-6-phosphate deaminase: BB562_01015.
* UDP-N-acetyl-alpha-D-glucosamine <=> UDP-N-acetyl-D-mannosamine (R00420, EC 5.1.3.14). Catalysed by UDP-N-acetylglucosamine 2-epimerase (non-hydrolysing): BB562_11410.
* N-Acetyl-D-glucosamine 6-phosphate => D-Glucosamine 6-phosphate. N-Acetyl-D-glucosamine 6-phosphate + H2O <=> D-Glucosamine 6-phosphate + Acetate (R02059, EC 3.5.1.25). Catalysed by N-acetylglucosamine-6-phosphate deacetylase: BB562_14190.
* N-Acetyl-D-glucosamine => N-Acetyl-D-glucosamine 6-phosphate. Protein N(pi)-phospho-L-histidine + N-Acetyl-D-glucosamine <=> Protein histidine + N-Acetyl-D-glucosamine 6-phosphate (R05199, EC 2.7.1.193). Catalysed by sugar PTS system EIIA component: BB562_02835, BB562_15945, BB562_16005; N-acetylglucosamine PTS system EIICBA or EIICB component: BB562_02990, BB562_05070.
* Chitobiose => N-Acetyl-D-glucosamine. Chitobiose + H2O <=> 2 N-Acetyl-D-glucosamine (R00022, EC 3.2.1.52). Catalysed by beta-N-acetylhexosaminidase: BB562_15890; hexosaminidase: BB562_16150.
* N-Acetylmuramic acid 6-phosphate <=> N-Acetyl-D-glucosamine 6-phosphate. (R)-Lactate + N-Acetyl-D-glucosamine 6-phosphate <=> N-Acetylmuramic acid 6-phosphate + H2O (R08555, EC 4.2.1.126). Catalysed by N-acetylmuramic acid 6-phosphate etherase: BB562_15960.
* N-Acetylmuramate => N-Acetylmuramic acid 6-phosphate. N-Acetylmuramate + Protein N(pi)-phospho-L-histidine <=> N-Acetylmuramic acid 6-phosphate + Protein histidine (R08559, EC 2.7.1.192). Catalysed by sugar PTS system EIIA component: BB562_02835, BB562_15945, BB562_16005.
* alpha-D-Glucose 6-phosphate <=> beta-D-Fructose 6-phosphate (R02740, EC 5.3.1.9). Catalysed by glucose-6-phosphate isomerase: pgi (BB562_05185).
* alpha-D-Glucose 6-phosphate <=> D-Fructose 6-phosphate (R13199, EC 5.3.1.9). Catalysed by glucose-6-phosphate isomerase: pgi.
* D-Glucose 1-phosphate <=> ADP-glucose. ATP + D-Glucose 1-phosphate <=> Diphosphate + ADP-glucose (R00948, EC 2.7.7.27). Catalysed by glucose-1-phosphate adenylyltransferase: BB562_00090, BB562_00095.
* 1,4-beta-D-Xylan => D-Xylose. D-Xylose + 1,4-beta-D-Xylan <=> 1,4-beta-D-Xylan + H2O (R01433, EC 3.2.1.37). Catalysed by xylan 1,4-beta-xylosidase: BB562_15900.
* UDP-L-arabinose <=> UDP-L-arabinofuranose (R09009, EC 5.4.99.9). Catalysed by UDP-galactopyranose mutase: BB562_11330.
* D-Mannose => D-Mannose 6-phosphate. Protein N(pi)-phospho-L-histidine + D-Mannose <=> Protein histidine + D-Mannose 6-phosphate (R02630, EC 2.7.1.191). Catalysed by mannose PTS system EIIA component: BB562_13810; mannose PTS system EIIAB component: BB562_13835; mannose PTS system EIIC component: BB562_13830; mannose PTS system EIID component: BB562_13825.
* D-Fructose => D-Fructose 6-phosphate. ATP + D-Fructose <=> ADP + D-Fructose 6-phosphate (R00760, EC 2.7.1.4). Catalysed by fructokinase: BB562_00805, BB562_16110.
* D-Glucose => alpha-D-Glucose 6-phosphate. Protein N(pi)-phospho-L-histidine + D-Glucose <=> Protein histidine + alpha-D-Glucose 6-phosphate (R02738, EC 2.7.1.199). Catalysed by sugar PTS system EIIA component: BB562_02835, BB562_15945, BB562_16005.

## Modules complete in this genome
* UDP-Glc biosynthesis, Glc => UDP-Glc (M00549)
* UDP-Gal biosynthesis, Gal => UDP-Gal (M00554)
* UDP-GlcNAc biosynthesis, prokaryotes, Fru-6P => UDP-GlcNAc (M00909)
* UDP-MurNAc biosynthesis, Fru-6P => UDP-MurNAc (M00995)
* UDP-Galf biosynthesis, UDP-Glc => UDP-Galf (M01004)
